# Peroxisome - Alicyclobacillus dauci
KEGG pathway adau04146
Organism: Alicyclobacillus dauci (Prokaryotes > Bacteria > Bacilli > Alicyclobacillus)
Derived from the reference map by orthology, which does not show that the pathway is active here.
Class: Cellular Processes > Transport and catabolism

Peroxisomes are essential organelles that play a key role in redox signalling and lipid homeostasis. They contribute to many crucial metabolic processes such as fatty acid oxidation, biosynthesis of ether lipids and free radical detoxification. The biogenesis of peroxisomes starts with the early peroxins PEX3, PEX16 and PEX19 and proceeds via several steps. The import of membrane proteins into peroxisomes needs PEX19 for recognition, targeting and insertion via docking at PEX3. Matrix proteins in the cytosol are recognized by peroxisomal targeting signals (PTS) and transported to the docking complex at the peroxisomal membrane. Peroxisomes' deficiencies lead to severe and often fatal inherited peroxisomal disorders (PD). PDs are usually classified in two groups. The first group is disorders of peroxisome biogenesis which include Zellweger syndrome, and the second group is single peroxisomal enzyme deficiencies.

Genes:
- icd (NZD86_05500): NADP-dependent isocitrate dehydrogenase [K00031; EC 1.1.1.42]
- NZD86_00455: hydroxymethylglutaryl-CoA lyase [K01640; EC 4.1.3.4]
- NZD86_00730: hydroxymethylglutaryl-CoA lyase [K01640; EC 4.1.3.4]
- NZD86_05180: hydroxymethylglutaryl-CoA lyase [K01640; EC 4.1.3.4]
- NZD86_21985: hydroxymethylglutaryl-CoA lyase [K01640; EC 4.1.3.4]
- NZD86_17840: catalase [K03781; EC 1.11.1.6]
- NZD86_16360: superoxide dismutase [K04564; EC 1.15.1.1]
